BMAL2: predicted functional interactions
Reactome functional interaction network. Organism: Homo sapiens.

- BMAL2 has a predicted functional interaction (classifier score) with CRY1 (0.91), MEOX2 (0.91).